Organism: Spirodela polyrhiza
Source: MapMan bin assignment (PLAZA 5.0)

Genes assigned to this bin (1):
- Spipo12G0004300

MapMan bin: Cell wall organisation > lignin > monolignol biosynthesis > cinnamyl-alcohol dehydrogenase
Identifier: 21.6.1.8
Parent bin: Cell wall organisation > lignin > monolignol biosynthesis
